Viral life cycle - HIV-1 - Rhodococcus erythropolis CCM2595
KEGG pathway rey03250
Organism: Rhodococcus erythropolis CCM2595 (Prokaryotes > Bacteria > Actinomycetota > Rhodococcus)
Genes are placed on KEGG's reference pathway by orthology. The organism may not use every step.
Class: Genetic Information Processing > Information processing in viruses

Genes
O5Y_00105: peptidyl-prolyl cis-trans isomerase [K03767; EC 5.2.1.8]
